Organism: Salvia miltiorrhiza Bunge
Source: RedsageCyc enzyme list, placed on PMN pathways by enzyme name (computationally predicted pathway/genome database)

Steps:
1. pelargonidin-3-O-β-D-glucoside + UDP-α-D-glucose => pelargonidin-3,5-di-O-β-D-glucoside + UDP (EC 2.4.1)
   no enzyme is linked to this step in the database
2. pelargonidin-3-O-β-D-glucoside + (E)-caffeoyl-CoA => pelargonidin 3-O-β-D-caffeoylglucoside + pelargonidin 3-O-β-D-caffeoylglucoside + coenzyme A (EC 2.3.1)
   enzyme: pelargonidin 3-O-glucoside 6''-O-caffeoyltransferase, encoded by SMIL_00011421, SMIL_00030456, SMIL_00026154, SMIL_00028256, SMIL_00009784, SMIL_00014668, SMIL_00004661
3. UDP-α-D-glucose + pelargonidin 3-O-β-D-caffeoylglucoside => bisdemalonylsalvianin + UDP (EC 2.4.1)
   no enzyme is linked to this step in the database
4. pelargonidin-3,5-di-O-β-D-glucoside + (E)-caffeoyl-CoA => bisdemalonylsalvianin + coenzyme A (EC 2.3.1)
   enzyme: caffeoyl-CoA:pelargonidin-3,5-diglucoside-6''-O-acyltransferase, encoded by SMIL_00011421, SMIL_00030456, SMIL_00026154, SMIL_00028256, SMIL_00009784, SMIL_00014668, SMIL_00004661
   follows step 1
5. bisdemalonylsalvianin + malonyl-CoA => coenzyme A + monodemalonylsalvianin (EC 2.3.1.172)
   enzyme: malonyl-CoA:pelargonidin-3-O-(6-caffeoyl-beta-D-glucoside)-5-O-beta-D-glucoside 6-O-malonyltransferase, encoded by SMIL_00021163, SMIL_00011264, SMIL_00011265, SMIL_00011266, SMIL_00011267, SMIL_00011268, SMIL_00011420, SMIL_00004971, SMIL_00018477, SMIL_00003537, SMIL_00019184, SMIL_00019185, SMIL_00016404, SMIL_00016405, SMIL_00016406, SMIL_00016408, SMIL_00016409, SMIL_00010564, SMIL_00008958
   follows step 3
6. monodemalonylsalvianin + malonyl-CoA => salvianin + coenzyme A (EC 2.3.1.214)
   enzyme: anthocyanin 5-O-glucoside-4'''-O-malonyltransferase, encoded by SMIL_00017828, SMIL_00001428, SMIL_00021759, SMIL_00007774, SMIL_00013080, SMIL_00015418, SMIL_00015419, SMIL_00029982, SMIL_00029983, SMIL_00013405, SMIL_00003247, SMIL_00003248, SMIL_00003249, SMIL_00003250, SMIL_00003251, SMIL_00028067, SMIL_00020115, SMIL_00018028, SMIL_00018029, SMIL_00018030, SMIL_00018031, SMIL_00018032, SMIL_00018035, SMIL_00018592, SMIL_00026660, SMIL_00019090, SMIL_00014361, SMIL_00027647, SMIL_00027648, SMIL_00027649, SMIL_00011683, SMIL_00009705, SMIL_00013541

Genes (59): SMIL_00011421, SMIL_00030456, SMIL_00026154, SMIL_00028256, SMIL_00009784, SMIL_00014668, SMIL_00004661, SMIL_00021163, SMIL_00011264, SMIL_00011265, SMIL_00011266, SMIL_00011267, SMIL_00011268, SMIL_00011420, SMIL_00004971, SMIL_00018477, SMIL_00003537, SMIL_00019184, SMIL_00019185, SMIL_00016404, SMIL_00016405, SMIL_00016406, SMIL_00016408, SMIL_00016409, SMIL_00010564, SMIL_00008958, SMIL_00017828, SMIL_00001428, SMIL_00021759, SMIL_00007774, SMIL_00013080, SMIL_00015418, SMIL_00015419, SMIL_00029982, SMIL_00029983, SMIL_00013405, SMIL_00003247, SMIL_00003248, SMIL_00003249, SMIL_00003250, SMIL_00003251, SMIL_00028067, SMIL_00020115, SMIL_00018028, SMIL_00018029, SMIL_00018030, SMIL_00018031, SMIL_00018032, SMIL_00018035, SMIL_00018592, SMIL_00026660, SMIL_00019090, SMIL_00014361, SMIL_00027647, SMIL_00027648, SMIL_00027649, SMIL_00011683, SMIL_00009705, SMIL_00013541

The pathway described above is: salvianin biosynthesis

Identifier: PWY-5268
Pathway class: Anthocyanin Biosynthesis
Part of: superpathway of anthocyanin biosynthesis (from pelargonidin 3-O-glucoside)
Linked pathways: pelargonidin-3-O-β-D-glucoside -> anthocyanin biosynthesis
Evidence in the reference record: computational

Summary (from the reference record of this pathway):
General background: Polyacylated anthocyanins are widespread among flowering plants as exemplified by salvianin (this pathway) and malonylshisonin (shisonin biosynthesis) found in Labiatae and cyanidin 3-O-(3'',6''-O-dimalonyl-β-glucopyranoside) detected in the Asteraceae. Salvianin, the predominant anthocyanin causing the scarlet flower coloration of Salvia splendens has two malonyl groups linked to the 4" and 6"-hydroxyl groups of the 5-glucosyl moiety [PMID 11809447]. Its biosynthesis represents a species-specific variety of the decoration of pelargonin (compare pelargonidin conjugates biosynthesis) that involves glucosylation and aromatic and aliphatic acylation to increase stability, solubility and color variation of the chromophoric anthocyanins [PMID 10066805] [PMID 10845463]. The varying flower coloration of Salvia has been investigated and found to be dependent on the distribution of anthocyanins, more precisely the backbone compounds that formed those anthocyanins. Red to pink-coloured flowers contained pelargonidin derived anthocyanins whereas blue and violet flowers were composed of delphinidin and cyanidin building blocks, respectively [PMID 11809447]. About the pathway: Pelargonidin 3-O-β-D-glucoside represents the starting compound that is stepwise converted into bisdemalonylsalvianin, the precursor for the aliphatic acylation with malonyl-CoA. Those reactions involve 5-O-glucosylation [PMID 10066805] and 3-aromatic acylation with caffeic acid [PMID 10845463] which may proceed via two parallel pathway branches. The exact metabolic succession is not known and possibly will depend on the species involved. Bisdemalonylsalvianin is further malonylated twice on its 5-O-glucosidic moiety which is carried out by two different regio-specific malonyltransferases [PMID 11598135] [PMID 15165190]. Both acyltransferases belong to the BAHD group [PMID 16616872] that constitutes a large family of acyl CoA-utilizing enzymes of high catalytic versatility which often includes numerous homologs of unknown biochemical functions [PMID 10712525]. Although acetyltransferases show low similarities with each other they possess highly conserved sequences indicating the evolvement from a common ancestral gene [PMID 9681034]. The reaction mechanism of the first enzyme, i.e. malonyl-CoA: anthocyanin 5-O-glucoside-6'''-O-malonyltransferase (Ss5MaT1) producing monodemalonylsalvianin has been studied in detail revealing a ternary complex mechanism where both substrates and the enzyme must form a complex before catalysis can take place [PMID 12578391]. The second malonylation forming salvianin is catalyzed by malonyl CoA: anthocyanin 5-O-glucoside-4'''-O-malonyltransferase (Ss5MaT2), an enzyme that despite its close substrate similarity evolved from a different branch of the BAHD family [PMID 15165190]. This enzyme is more related to acetyl-CoA:benzylalcohol acetyltransferase (BEAT) and thus differs from Ss5MaT1 associated with the anthocyanin acyltransferase (AAT) family.
